L-proline degradation into L-glutamate in Amanita muscaria Koide BX008

Class: Amino-acid degradation. Proteins placed by automatic annotation (unreviewed entries).

Sub-pathway: L-glutamate from L-proline
Step 2 of 2: L-glutamate gamma-semialdehyde dehydrogenase (EC 1.2.1.88). Genes: M378DRAFT_67933 (A0A0C2T3N7)
  L-glutamate 5-semialdehyde + NAD(+) + H2O = L-glutamate + NADH + 2 H(+) [RHEA:30235]
